Organism: Wigglesworthia glossinidia endosymbiont of Glossina morsitans morsitans (Yale colony). Proteins placed by automatic annotation (unreviewed entries).

Sub-pathway: chorismate from D-erythrose 4-phosphate and phosphoenolpyruvate
Step 1 of 7: 3-deoxy-7-phosphoheptulonate synthase (EC 2.5.1.54). Genes: aroF (WIGMOR_0546, H6Q581)
  D-erythrose 4-phosphate + phosphoenolpyruvate + H2O = 7-phospho-2-dehydro-3-deoxy-D-arabino-heptonate + phosphate [RHEA:14717]
Step 2 of 7: 3-dehydroquinate synthase (EC 4.2.3.4). Genes: aroB (WIGMOR_0169, H6Q4F7)
  7-phospho-2-dehydro-3-deoxy-D-arabino-heptonate = 3-dehydroquinate + phosphate [RHEA:21968]
Step 3 of 7: 3-dehydroquinate dehydratase (EC 4.2.1.10). Genes: aroQ (WIGMOR_0140, H6Q4D3)
  3-dehydroquinate = 3-dehydroshikimate + H2O [RHEA:21096]
Step 4 of 7: shikimate dehydrogenase (NADP(+)) (EC 1.1.1.25). Genes: aroE (WIGMOR_0260, H6Q4P1)
  shikimate + NADP(+) = 3-dehydroshikimate + NADPH + H(+) [RHEA:17737]
Step 5 of 7: shikimate kinase (EC 2.7.1.71). Genes: aroK (WIGMOR_0170, H6Q4F8)
  shikimate + ATP = 3-phosphoshikimate + ADP + H(+) [RHEA:13121]
Step 6 of 7: 3-phosphoshikimate 1-carboxyvinyltransferase (EC 2.5.1.19). Genes: aroA (WIGMOR_0272, H6Q4Q2)
  3-phosphoshikimate + phosphoenolpyruvate = 5-O-(1-carboxyvinyl)-3-phosphoshikimate + phosphate [RHEA:21256]
Step 7 of 7: chorismate synthase (EC 4.2.3.5). Genes: aroC (WIGMOR_0355, H6Q5Z3)
  5-O-(1-carboxyvinyl)-3-phosphoshikimate = chorismate + phosphate [RHEA:21020]

Pathway: chorismate biosynthesis (metabolic intermediate biosynthesis) in Wigglesworthia glossinidia endosymbiont of Glossina morsitans morsitans (Yale colony).
